Organism: Asparagus officinalis
Source: MapMan bin assignment (PLAZA 5.0)

Genes assigned to this bin (1):
- evm.TU.AsparagusV1_01.3475.V1.1

MapMan bin: Coenzyme metabolism > tetrahydrofolate metabolism > gamma-glutamyl hydrolase (GGH)
Identifier: 7.5.8
Parent bin: Coenzyme metabolism > tetrahydrofolate metabolism
